MapMan bin: RNA biosynthesis > RNA polymerase II-dependent transcription > RNA polymerase-II phosphorylation/dephosphorylation > group-II phosphatase
Species: Triticum aestivum
Database: MapMan bin assignment (PLAZA 5.0)
Identifier: 15.3.2.3
Parent bin: RNA biosynthesis > RNA polymerase II-dependent transcription > RNA polymerase-II phosphorylation/dephosphorylation

Genes assigned to this bin (8):
LOC123189137, LOC123054355, LOC123131119, LOC123181883, LOC123054365, LOC123181882, LOC123131132, LOC123053225
